A KEGG organism pathway
Organism: Rhizobium oryzihabitans (Prokaryotes > Bacteria > Alphaproteobacteria > Rhizobium)
Genes are placed on KEGG's reference pathway by orthology. The organism may not use every step.

Reactions:
UDP-glucose => UDP-glucuronate. UDP-glucose + H2O + 2 NAD+ <=> UDP-glucuronate + 2 NADH + 2 H+ (R00286, EC 1.1.1.22). Catalysed by UDPglucose 6-dehydrogenase: G3A56_22915, G3A56_24830.
L-Gulonate <=> L-Gulono-1,4-lactone. L-Gulono-1,4-lactone + H2O <=> L-Gulonate (R02933, EC 3.1.1.17). Catalysed by gluconolactonase: G3A56_22335.
GDP-mannose <=> GDP-L-galactose (R00889, EC 5.1.3.18). Catalysed by GDP-D-mannose 3', 5'-epimerase: G3A56_24825.
L-Galactose => L-Galactono-1,4-lactone. L-Galactose + NAD+ <=> L-Galactono-1,4-lactone + NADH + H+ (R07675, EC 1.1.1.122). Catalysed by D-threo-aldose 1-dehydrogenase: G3A56_11710.
D-Glucuronolactone <=> D-Glucarate. D-Glucuronolactone + NAD+ + 2 H2O <=> D-Glucarate + NADH + H+ (R02957, EC 1.2.1.3). Catalysed by aldehyde dehydrogenase (NAD+): G3A56_18815.
D-Glucarate <=> 5-Dehydro-4-deoxy-D-glucarate. D-Glucarate <=> 5-Dehydro-4-deoxy-D-glucarate + H2O (R02752, EC 4.2.1.40). Catalysed by glucarate dehydratase: G3A56_22010.
5-Dehydro-4-deoxy-D-glucarate <=> 2,5-Dioxopentanoate. 5-Dehydro-4-deoxy-D-glucarate <=> 2,5-Dioxopentanoate + H2O + CO2 (R02279, EC 4.2.1.41). Catalysed by 5-dehydro-4-deoxyglucarate dehydratase: kdgD (G3A56_17330).
2,5-Dioxopentanoate <=> 2-Oxoglutarate. 2,5-Dioxopentanoate + NADP+ + H2O <=> 2-Oxoglutarate + NADPH + H+ (R00264, EC 1.2.1.26, 1.2.1.3). Catalysed by aldehyde dehydrogenase (NAD+): G3A56_18815; 2,5-dioxopentanoate dehydrogenase: G3A56_18010.
D-Glucarate <=> 2-Dehydro-3-deoxy-D-glucarate. D-Glucarate <=> 2-Dehydro-3-deoxy-D-glucarate + H2O (R08056, EC 4.2.1.40). Catalysed by glucarate dehydratase: G3A56_22010.
D-Galacturonate => D-Galactaro-1,5-lactone. D-Galacturonate + NAD+ <=> D-Galactaro-1,5-lactone + NADH + H+ (R10841, EC 1.1.1.203). Catalysed by uronate dehydrogenase: G3A56_17345.
D-Galactaro-1,5-lactone <=> D-Galactaro-1,4-lactone (R10846, EC 5.4.1.4). Catalysed by D-galactarolactone isomerase: G3A56_17320.
D-Galactaro-1,4-lactone <=> 5-Dehydro-4-deoxy-D-glucarate (R10847, EC 5.5.1.27). Catalysed by D-galactarolactone cycloisomerase: G3A56_17325.
GDP-mannose <=> GDP-L-gulose (R07672, EC 5.1.3.18). Catalysed by GDP-D-mannose 3', 5'-epimerase: G3A56_24825.
GDP-L-gulose <=> GDP-L-galactose (R07673, EC 5.1.3.-). Catalysed by GDP-D-mannose 3', 5'-epimerase: G3A56_24825.
3-Dehydro-L-gulonate => 3-Dehydro-L-gulonate 6-phosphate. 3-Dehydro-L-gulonate + ATP <=> 3-Dehydro-L-gulonate 6-phosphate + ADP (R07127, EC 2.7.1.53). Catalysed by L-xylulokinase: G3A56_21375.

The pathway described above: Ascorbate and aldarate metabolism - Rhizobium oryzihabitans
KEGG pathway roy00053
Class: Metabolism > Carbohydrate metabolism
